One subsystem of EMBL GEMs Paenibacillus alginolyticus DSM 5050 NBRC 15375, a genome-scale metabolic model of Paenibacillus alginolyticus DSM 5050 NBRC 15375: 19 reactions and 28 genes.
The model file names no subsystems; reactions are grouped by the subsystem or pathway that their identifiers have in BiGG, VMH, KEGG or MetaCyc, so a group may be only a fragment of its pathway.

1. 3-deoxy-D-arabino-heptulosonate 7-phosphate synthetase, EC 2.5.1.54
   D-Erythrose 4-phosphate + H2O + Phosphoenolpyruvate -> 2-Dehydro-3-deoxy-D-arabino-heptonate 7-phosphate + Phosphate  (cytosol)
   Genes: WP_029194132.1 or WP_084160438.1

2. 3-dehydroquinate synthase, EC 4.2.3.4
   2-Dehydro-3-deoxy-D-arabino-heptonate 7-phosphate -> 3-Dehydroquinate + Phosphate  (cytosol)
   Genes: WP_029193020.1

3. 3-dehydroquinate dehydratase, irreversible, EC 4.2.1.10
   3-Dehydroquinate -> 3-Dehydroshikimate + H2O  (cytosol)
   Genes: WP_029197168.1

4. Shikimate dehydrogenase, EC 1.1.1.282
   3-Dehydroshikimate + H+ + Nicotinamide adenine dinucleotide phosphate - reduced <-> Nicotinamide adenine dinucleotide phosphate + Shikimate  (cytosol)
   Genes: WP_029193568.1

5. Shikimate kinase, EC 2.7.1.71
   ATP + Shikimate -> ADP + H+ + Shikimate 5-phosphate  (cytosol)
   Genes: WP_029194348.1 or WP_029195574.1

6. 3-phosphoshikimate 1-carboxyvinyltransferase, EC 2.5.1.19
   Phosphoenolpyruvate + Shikimate 5-phosphate <-> 5-O-(1-Carboxyvinyl)-3-phosphoshikimate + Phosphate  (cytosol)
   Genes: WP_029195578.1 or WP_029197639.1

7. Chorismate synthase, EC 4.2.3.5
   5-O-(1-Carboxyvinyl)-3-phosphoshikimate -> Chorismate + Phosphate  (cytosol)
   Genes: WP_029193019.1

8. Anthranilate synthase, EC 4.1.3.27
   Chorismate + L-Glutamine -> Anthranilate + L-Glutamate + H+ + Pyruvate  (cytosol)
   Genes: WP_029194611.1

9. Anthranilate phosphoribosyltransferase, EC 2.4.2.18
   Anthranilate + 5-Phospho-alpha-D-ribose 1-diphosphate -> Diphosphate + N-(5-Phospho-D-ribosyl)anthranilate  (cytosol)
   Genes: WP_029193023.1 or WP_029194611.1

10. Phosphoribosylanthranilate isomerase (irreversible), EC 5.3.1.24
   N-(5-Phospho-D-ribosyl)anthranilate -> 1-(2-Carboxyphenylamino)-1-deoxy-D-ribulose 5-phosphate  (cytosol)
   Genes: WP_036631720.1

11. Indole-3-glycerol-phosphate synthase, EC 4.1.1.48
   1-(2-Carboxyphenylamino)-1-deoxy-D-ribulose 5-phosphate + H+ -> C'-(3-Indolyl)-glycerol 3-phosphate + CO2 + H2O  (cytosol)
   Genes: WP_029193024.1

12. Tryptophan synthase (indoleglycerol phosphate), EC 4.2.1.20
   C'-(3-Indolyl)-glycerol 3-phosphate + L-Serine -> Glyceraldehyde 3-phosphate + H2O + L-Tryptophan  (cytosol)
   Genes: WP_029193026.1 and WP_029193027.1

13. Tryptophan synthase (indoleglycerol phosphate), EC 4.2.1.20
   C'-(3-Indolyl)-glycerol 3-phosphate -> Glyceraldehyde 3-phosphate + Indole  (cytosol)
   Genes: WP_029193027.1

14. Tryptophan synthase (indole), EC 4.2.1.20
   Indole + L-Serine -> H2O + L-Tryptophan  (cytosol)
   Genes: WP_029193026.1

15. Phenylalanine transaminase, EC 2.6.1.9
   2-Oxoglutarate + L-Phenylalanine <-> L-Glutamate + Phenylpyruvate  (cytosol)
   Genes: WP_029193028.1 or WP_029194083.1 or WP_029194096.1 or WP_029198857.1 or WP_029198901.1 or WP_029198934.1 or WP_029199209.1 or WP_029199436.1

16. Tyrosine transaminase, EC 2.6.1.1, 2.6.1.5, 2.6.1.57
   2-Oxoglutarate + L-Tyrosine <-> 3-(4-Hydroxyphenyl)pyruvate + L-Glutamate  (cytosol)
   Genes: WP_029193028.1 or WP_029194083.1 or WP_029194096.1 or WP_029198857.1 or WP_029198901.1 or WP_029198934.1 or WP_029199436.1

17. Chorismate mutase, EC 5.4.99.5
   Chorismate -> Prephenate  (cytosol)
   Genes: WP_029193021.1 or WP_029194132.1 or WP_084160112.1 or WP_084160438.1

18. Prephenate dehydrogenase, EC 1.3.1.12
   Nicotinamide adenine dinucleotide + Prephenate -> 3-(4-Hydroxyphenyl)pyruvate + CO2 + Nicotinamide adenine dinucleotide - reduced  (cytosol)
   Genes: WP_029193029.1

19. Prephenate dehydratase, EC 4.2.1.91
   H+ + Prephenate -> CO2 + H2O + Phenylpyruvate  (cytosol)
   Genes: WP_029194682.1 or WP_084160438.1

Genes: WP_029193023.1, WP_029194611.1, WP_029193021.1, WP_029194132.1, WP_084160112.1, WP_084160438.1, WP_029193019.1, WP_029193020.1, WP_029197168.1, WP_029193024.1, WP_029193028.1, WP_029194083.1, WP_029194096.1, WP_029198857.1, WP_029198901.1, WP_029198934.1, WP_029199209.1, WP_029199436.1, WP_029193029.1, WP_029194682.1, WP_036631720.1, WP_029195578.1, WP_029197639.1, WP_029193568.1, WP_029194348.1, WP_029195574.1, WP_029193026.1, WP_029193027.1

Subsystem: Tyrosine, Tryptophan, and Phenylalanine Metabolism